Biotin biosynthesis in Alkaliphilus pronyensis

Class: Cofactor biosynthesis. Proteins placed by automatic annotation (unreviewed entries).

Member: 8-amino-7-oxononanoate synthase (EC 2.3.1.47). Genes: F8154_07560 (A0A6I0EZT8)
  6-carboxyhexanoyl-[ACP] + L-alanine + H(+) = (8S)-8-amino-7-oxononanoate + holo-[ACP] + CO2 [RHEA:42288]
